# Ribosome - Adhaeribacter radiodurans
KEGG pathway add03010
Organism: Adhaeribacter radiodurans (Prokaryotes > Bacteria > Bacteroidota > Adhaeribacter)
Derived from the reference map by orthology, which does not show that the pathway is active here.
Class: Genetic Information Processing > Translation

Genes:
- HUW48_09390: 16S ribosomal RNA [K01977]
- HUW48_16655: 16S ribosomal RNA [K01977]
- HUW48_21065: 16S ribosomal RNA [K01977]
- HUW48_09405: 23S ribosomal RNA [K01980]
- HUW48_16640: 23S ribosomal RNA [K01980]
- HUW48_21050: 23S ribosomal RNA [K01980]
- rrf (HUW48_09410): 5S ribosomal RNA [K01985]
- rrf (HUW48_16635): 5S ribosomal RNA [K01985]
- rrf (HUW48_21045): 5S ribosomal RNA [K01985]
- rpsA (HUW48_07935): 30S ribosomal protein S1 [K02945]
- rpsB (HUW48_04245): 30S ribosomal protein S2 [K02967]
- rpsC (HUW48_20520): 30S ribosomal protein S3 [K02982]
- rpsD (HUW48_20420): 30S ribosomal protein S4 [K02986]
- rpsE (HUW48_20465): 30S ribosomal protein S5 [K02988]
- HUW48_03740: 30S ribosomal protein S6 [K02990]
- rpsG (HUW48_20565): 30S ribosomal protein S7 [K02992]
- rpsH (HUW48_20480): 30S ribosomal protein S8 [K02994]
- rpsI (HUW48_04240): 30S ribosomal protein S9 [K02996]
- rpsJ (HUW48_20555): 30S ribosomal protein S10 [K02946]
- rpsK (HUW48_20425): 30S ribosomal protein S11 [K02948]
- HUW48_20570: 30S ribosomal protein S12 [K02950]
- rpsM (HUW48_20430): 30S ribosomal protein S13 [K02952]
- rpsN (HUW48_20485): 30S ribosomal protein S14 [K02954]
- rpsO (HUW48_10335): 30S ribosomal protein S15 [K02956]
- HUW48_01605: 30S ribosomal protein S16 [K02959]
- rpsQ (HUW48_20505): 30S ribosomal protein S17 [K02961]
- HUW48_03735: 30S ribosomal protein S18 [K02963]
- rpsS (HUW48_20530): 30S ribosomal protein S19 [K02965]
- HUW48_19715: 30S ribosomal protein S20 [K02968]
- HUW48_26280: 30S ribosomal protein S21 [K02970]
- HUW48_23450: 30S ribosomal protein THX [K19033]
- HUW48_20605: 50S ribosomal protein L1 [K02863]
- rplB (HUW48_20535): 50S ribosomal protein L2 [K02886]
- rplC (HUW48_20550): 50S ribosomal protein L3 [K02906]
- rplD (HUW48_20545): 50S ribosomal protein L4 [K02926]
- rplE (HUW48_20490): 50S ribosomal protein L5 [K02931]
- rplF (HUW48_20475): 50S ribosomal protein L6 [K02933]
- HUW48_03730: 50S ribosomal protein L9 [K02939]
- HUW48_20600: 50S ribosomal protein L10 [K02864]
- rplK (HUW48_20610): 50S ribosomal protein L11 [K02867]
- rplL (HUW48_20595): 50S ribosomal protein L7/L12 [K02935]
- rplM (HUW48_04235): 50S ribosomal protein L13 [K02871]
- rplN (HUW48_20500): 50S ribosomal protein L14 [K02874]
- rplO (HUW48_20455): 50S ribosomal protein L15 [K02876]
- rplP (HUW48_20515): 50S ribosomal protein L16 [K02878]
- rplQ (HUW48_20410): 50S ribosomal protein L17 [K02879]
- HUW48_20470: 50S ribosomal protein L18 [K02881]
- rplS (HUW48_01590): 50S ribosomal protein L19 [K02884]
- rplT (HUW48_10315): 50S ribosomal protein L20 [K02887]
- rplU (HUW48_23605): 50S ribosomal protein L21 [K02888]
- rplV (HUW48_20525): 50S ribosomal protein L22 [K02890]
- rplW (HUW48_20540): 50S ribosomal protein L23 [K02892]
- rplX (HUW48_20495): 50S ribosomal protein L24 [K02895]
- HUW48_01560: 50S ribosomal protein L25/general stress protein Ctc [K02897]
- rpmA (HUW48_23610): 50S ribosomal protein L27 [K02899]
- HUW48_04100: 50S ribosomal protein L28 [K02902]
- rpmC (HUW48_20510): 50S ribosomal protein L29 [K02904]
- rpmD (HUW48_20460): 50S ribosomal protein L30 [K02907]
- HUW48_03670: type B 50S ribosomal protein L31 [K02909]
- rpmF (HUW48_07495): 50S ribosomal protein L32 [K02911]
- rpmG (HUW48_04115): 50S ribosomal protein L33 [K02913]
- rpmH (HUW48_26120): 50S ribosomal protein L34 [K02914]
- rpmI (HUW48_10310): 50S ribosomal protein L35 [K02916]
- rpmJ (HUW48_20435): 50S ribosomal protein L36 [K02919]
